Folate biosynthesis - Mycolicibacterium monacense
KEGG pathway mmon00790
Organism: Mycolicibacterium monacense (Prokaryotes > Bacteria > Actinomycetota > Mycolicibacterium)
Genes are placed on KEGG's reference pathway by orthology. The organism may not use every step.
Class: Metabolism > Metabolism of cofactors and vitamins

## Tetrahydrofolate biosynthesis, GTP => THF (module M00126, partly present)
1. GTP => Formamidopyrimidine nucleoside triphosphate. GTP + H2O <=> Formamidopyrimidine nucleoside triphosphate (R00428, EC 3.5.4.16). Catalysed by GTP cyclohydrolase IA: folE (EWR22_25775).
2. Formamidopyrimidine nucleoside triphosphate => 2,5-Diaminopyrimidine nucleoside triphosphate. Formamidopyrimidine nucleoside triphosphate + H2O <=> 2,5-Diaminopyrimidine nucleoside triphosphate + Formate (R05046, EC 3.5.4.16). Catalysed by GTP cyclohydrolase IA: folE.
3. 2,5-Diaminopyrimidine nucleoside triphosphate <=> 2,5-Diamino-6-(5'-triphosphoryl-3',4'-trihydroxy-2'-oxopentyl)-amino-4-oxopyrimidine (R05048, EC 3.5.4.16). Catalysed by GTP cyclohydrolase IA: folE.
4. 2,5-Diamino-6-(5'-triphosphoryl-3',4'-trihydroxy-2'-oxopentyl)-amino-4-oxopyrimidine => 7,8-Dihydroneopterin 3'-triphosphate. 7,8-Dihydroneopterin 3'-triphosphate + H2O <=> 2,5-Diamino-6-(5'-triphosphoryl-3',4'-trihydroxy-2'-oxopentyl)-amino-4-oxopyrimidine (R04639, EC 3.5.4.16). Catalysed by GTP cyclohydrolase IA: folE.
5. 7,8-Dihydroneopterin 3'-triphosphate => Dihydroneopterin phosphate. Reaction R04638. No gene is listed for this step.
6. Dihydroneopterin phosphate => 7,8-Dihydroneopterin. Reaction R04621. No gene is listed for this step.
7. 7,8-Dihydroneopterin => 6-(Hydroxymethyl)-7,8-dihydropterin. 7,8-Dihydroneopterin <=> Glycolaldehyde + 6-(Hydroxymethyl)-7,8-dihydropterin (R03504, EC 4.1.2.25). Catalysed by 7,8-dihydroneopterin aldolase/epimerase/oxygenase: folB (EWR22_25765).
8. 6-(Hydroxymethyl)-7,8-dihydropterin => 6-Hydroxymethyl-7,8-dihydropterin diphosphate. ATP + 6-(Hydroxymethyl)-7,8-dihydropterin <=> AMP + 6-Hydroxymethyl-7,8-dihydropterin diphosphate (R03503, EC 2.7.6.3). Catalysed by 2-amino-4-hydroxy-6-hydroxymethyldihydropteridine diphosphokinase: folK (EWR22_25760).
9. From the product of step 7: 6-(Hydroxymethyl)-7,8-dihydropterin => Dihydropteroate. 6-(Hydroxymethyl)-7,8-dihydropterin + 4-Aminobenzoate <=> Dihydropteroate + H2O (R03066, EC 2.5.1.15). Catalysed by dihydropteroate synthase: folP (EWR22_25770).
10. From the product of step 8: 6-Hydroxymethyl-7,8-dihydropterin diphosphate => Dihydropteroate. 6-Hydroxymethyl-7,8-dihydropterin diphosphate + 4-Aminobenzoate <=> Diphosphate + Dihydropteroate (R03067, EC 2.5.1.15). Catalysed by dihydropteroate synthase: folP.
11. Dihydropteroate => Dihydrofolate. ATP + Dihydropteroate + L-Glutamate <=> ADP + Orthophosphate + Dihydrofolate (R02237, EC 6.3.2.12, 6.3.2.17). Catalysed by dihydrofolate synthase / folylpolyglutamate synthase: EWR22_18355.
12. Dihydrofolate <=> Tetrahydrofolate. Tetrahydrofolate + NAD+ <=> Dihydrofolate + NADH + H+ (R00936, EC 1.5.1.3). Catalysed by dihydrofolate reductase: EWR22_10745. Alternatively: Tetrahydrofolate + NADP+ <=> Dihydrofolate + NADPH + H+ (R00939, EC 1.5.1.3). Catalysed by dihydrofolate reductase: EWR22_10745.

## Molybdenum cofactor biosynthesis, GTP => molybdenum cofactor (module M00880, partly present)
1. GTP => (8S)-3',8-Cyclo-7,8-dihydroguanosine 5'-triphosphate. GTP + S-Adenosyl-L-methionine + Reduced acceptor <=> (8S)-3',8-Cyclo-7,8-dihydroguanosine 5'-triphosphate + 5'-Deoxyadenosine + L-Methionine + Acceptor (R09394, EC 4.1.99.22). Catalysed by GTP 3',8-cyclase: moaA (EWR22_24255).
2. (8S)-3',8-Cyclo-7,8-dihydroguanosine 5'-triphosphate => Precursor Z. (8S)-3',8-Cyclo-7,8-dihydroguanosine 5'-triphosphate + H2O <=> Precursor Z + Diphosphate (R11372, EC 4.6.1.17). Catalysed by cyclic pyranopterin monophosphate synthase: moaC (EWR22_24280).
3. Precursor Z => Molybdopterin. Precursor Z + 2 Thiocarboxy-[sulfur-carrier protein] <=> Molybdopterin + 2 Sulfur-carrier protein (R09395, EC 2.8.1.12). Catalysed by molybdopterin synthase catalytic subunit: EWR22_24270.
4. Molybdopterin => Adenylated molybdopterin. Reaction R09726. No gene is listed for this step.
5. Adenylated molybdopterin => Molybdoenzyme molybdenum cofactor. Adenylated molybdopterin + Molybdate <=> Molybdoenzyme molybdenum cofactor + AMP + H2O (R09735, EC 2.10.1.1). Catalysed by molybdopterin molybdotransferase: EWR22_03145, EWR22_23185.

## Further reactions
* GTP => 2,5-Diamino-6-(5-phospho-D-ribosylamino)pyrimidin-4(3H)-one. GTP + 4 H2O <=> Formate + 2,5-Diamino-6-(5-phospho-D-ribosylamino)pyrimidin-4(3H)-one + 2 Orthophosphate (R00425, EC 3.5.4.25). Catalysed by 3,4-dihydroxy 2-butanone 4-phosphate synthase / GTP cyclohydrolase II: EWR22_12170.
* 7,8-Dihydroneopterin => 7,8-Dihydroxanthopterin. 7,8-Dihydroneopterin + Oxygen <=> 7,8-Dihydroxanthopterin + Formate + Glycolaldehyde (R11037, EC 1.13.11.81). Catalysed by 7,8-dihydroneopterin aldolase/epimerase/oxygenase: folB.
* 7,8-Dihydroneopterin <=> 7,8-Dihydromonapterin (R11073, EC 5.1.99.8). Catalysed by 7,8-dihydroneopterin aldolase/epimerase/oxygenase: folB.
* Dihydrofolate <=> Folate. Dihydrofolate + NAD+ <=> Folate + NADH + H+ (R02235, EC 1.5.1.3). Catalysed by dihydrofolate reductase: EWR22_10745.
* Folate => Tetrahydrofolate. Tetrahydrofolate + 2 NAD+ <=> Folate + 2 NADH + 2 H+ (R00937, EC 1.5.1.3). Catalysed by dihydrofolate reductase: EWR22_10745.
* Tetrahydrofolate <=> THF-L-glutamate. ATP + Tetrahydrofolate + L-Glutamate <=> ADP + Orthophosphate + THF-L-glutamate (R00942, EC 6.3.2.17). Catalysed by dihydrofolate synthase / folylpolyglutamate synthase: EWR22_18355.
* Folate => Tetrahydrofolate. Tetrahydrofolate + 2 NADP+ <=> Folate + 2 NADPH + 2 H+ (R00940, EC 1.5.1.3). Catalysed by dihydrofolate reductase: EWR22_10745.
* Dihydrofolate <=> Folate. Dihydrofolate + NADP+ <=> Folate + NADPH + H+ (R02236, EC 1.5.1.3). Catalysed by dihydrofolate reductase: EWR22_10745.
* 4a-Hydroxytetrahydrobiopterin => Dihydrobiopterin. 4a-Hydroxytetrahydrobiopterin <=> Dihydrobiopterin + H2O (R04734, EC 4.2.1.96). Catalysed by 4a-hydroxytetrahydrobiopterin dehydratase: EWR22_21920.
* 7,8-Dihydrobiopterin => Tetrahydrobiopterin. Tetrahydrobiopterin + NADP+ <=> 7,8-Dihydrobiopterin + NADPH + H+ (R11765, EC 1.5.1.3). Catalysed by dihydrofolate reductase: EWR22_10745.
* Molybdoenzyme molybdenum cofactor => Guanylyl molybdenum cofactor. Molybdoenzyme molybdenum cofactor + GTP <=> Guanylyl molybdenum cofactor + Diphosphate (R11581, EC 2.7.7.77). Catalysed by molybdenum cofactor guanylyltransferase: EWR22_18395.
* Chorismate => 4-Amino-4-deoxychorismate. Chorismate + L-Glutamine <=> 4-Amino-4-deoxychorismate + L-Glutamate (R01716, EC 2.6.1.85). Catalysed by para-aminobenzoate synthetase component II: EWR22_00145; para-aminobenzoate synthetase component I: EWR22_23050.
* 4-Amino-4-deoxychorismate => 4-Aminobenzoate. 4-Amino-4-deoxychorismate <=> 4-Aminobenzoate + Pyruvate (R05553, EC 4.1.3.38). Catalysed by 4-amino-4-deoxychorismate lyase: EWR22_24565.
* THF-polyglutamate <=> THF-polyglutamate. ATP + THF-polyglutamate(n) + L-Glutamate <=> ADP + Orthophosphate + THF-polyglutamate(n+1) (R04241, EC 6.3.2.17). Catalysed by dihydrofolate synthase / folylpolyglutamate synthase: EWR22_18355.
